A KEGG organism pathway
Organism: Mycoplasma leachii PG50 (Prokaryotes > Bacteria > Mycoplasmatota > Mycoplasma)
Projected from a reference pathway through KEGG orthologs, so not all of it need apply to this organism.

## Reaction sequence 1
1) alpha-D-Glucose => alpha-D-Glucose 6-phosphate. ATP + alpha-D-Glucose <=> ADP + alpha-D-Glucose 6-phosphate (R01786, EC 2.7.1.2). Catalysed by glucokinase: MSB_A0137.
2) alpha-D-Glucose 6-phosphate <=> D-Glucose 1-phosphate. D-Glucose 1-phosphate <=> alpha-D-Glucose 6-phosphate (R00959, EC 5.4.2.2). Catalysed by phosphoglucomutase: MSB_A0787.
3) D-Glucose 1-phosphate <=> UDP-glucose. UTP + D-Glucose 1-phosphate <=> Diphosphate + UDP-glucose (R00289, EC 2.7.7.9). Catalysed by UTP--glucose-1-phosphate uridylyltransferase: MSB_A0105.

## Further reactions
* D-Fructose 6-phosphate <=> D-Mannose 6-phosphate. D-Mannose 6-phosphate <=> D-Fructose 6-phosphate (R00772, EC 5.3.1.8). Catalysed by mannose-6-phosphate isomerase: MSB_A0488.
* D-Glucosamine 6-phosphate => D-Fructose 6-phosphate. D-Glucosamine 6-phosphate + H2O <=> D-Fructose 6-phosphate + Ammonia (R00765, EC 3.5.99.6). Catalysed by glucosamine-6-phosphate deaminase: nagB (MSB_A0780), MSB_A0176.
* N-Acetyl-D-mannosamine 6-phosphate <=> N-Acetyl-D-glucosamine 6-phosphate. N-Acetyl-D-glucosamine 6-phosphate <=> N-Acetyl-D-mannosamine 6-phosphate (R02087, EC 5.1.3.9). Catalysed by N-acylglucosamine-6-phosphate 2-epimerase: MSB_A0433.
* N-Acetyl-D-glucosamine 6-phosphate => D-Glucosamine 6-phosphate. N-Acetyl-D-glucosamine 6-phosphate + H2O <=> D-Glucosamine 6-phosphate + Acetate (R02059, EC 3.5.1.25). Catalysed by N-acetylglucosamine-6-phosphate deacetylase: nagA (MSB_A0452).
* N-Acetyl-D-glucosamine => N-Acetyl-D-glucosamine 6-phosphate. Protein N(pi)-phospho-L-histidine + N-Acetyl-D-glucosamine <=> Protein histidine + N-Acetyl-D-glucosamine 6-phosphate (R05199, EC 2.7.1.193). Catalysed by sugar PTS system EIIA component: ptbA (MSB_A0282); N-acetylglucosamine PTS system EIICBA or EIICB component: MSB_A0177.
* N-Acetylmuramic acid 6-phosphate <=> N-Acetyl-D-glucosamine 6-phosphate. (R)-Lactate + N-Acetyl-D-glucosamine 6-phosphate <=> N-Acetylmuramic acid 6-phosphate + H2O (R08555, EC 4.2.1.126). Catalysed by N-acetylmuramic acid 6-phosphate etherase: murQ (MSB_A0257).
* N-Acetylmuramate => N-Acetylmuramic acid 6-phosphate. N-Acetylmuramate + Protein N(pi)-phospho-L-histidine <=> N-Acetylmuramic acid 6-phosphate + Protein histidine (R08559, EC 2.7.1.192). Catalysed by sugar PTS system EIIA component: ptbA; N-acetylmuramic acid PTS system EIICB component: MSB_A0258.
* alpha-D-Glucose 6-phosphate <=> beta-D-Fructose 6-phosphate (R02740, EC 5.3.1.9). Catalysed by glucose-6-phosphate isomerase: pgi (MSB_A0478).
* alpha-D-Glucose 6-phosphate <=> D-Fructose 6-phosphate (R13199, EC 5.3.1.9). Catalysed by glucose-6-phosphate isomerase: pgi.
* D-Glucose => alpha-D-Glucose 6-phosphate. Protein N(pi)-phospho-L-histidine + D-Glucose <=> Protein histidine + alpha-D-Glucose 6-phosphate (R02738, EC 2.7.1.199). Catalysed by sugar PTS system EIIA component: ptbA; glucose PTS system EIICB or EIICBA component: MSB_A0139; maltose/glucose PTS system EIICB component: MSB_A0828, MSB_A0822, MSB_A0823, MSB_A0829.

## Other genes on the map
* MSB_A0429: putative N-acetylneuraminate lyase [K01639; EC 4.1.3.3]

## Compounds on the reference map, across all species
UDP-glucose; D-Glucose; UDP-N-acetyl-alpha-D-glucosamine; UDP-alpha-D-galactose; D-Fructose 6-phosphate; D-Fructose; GDP-mannose; D-Glucose 1-phosphate; CMP-N-acetylneuraminate; N-Acetyl-D-glucosamine; D-Mannose; UDP-glucuronate; D-Xylose; UDP-D-xylose; D-Glucuronate; UDP-N-acetyl-D-galactosamine; D-Arabinose; L-Arabinose; alpha-D-Glucose; N-Acetylneuraminate; D-Mannose 6-phosphate; GDP-L-fucose; D-Glucosamine; D-Galacturonate; D-Glucosamine 6-phosphate; N-Acetyl-D-glucosamine 6-phosphate; GDP-glucose; alpha-D-Galactose 1-phosphate; Chitin; ADP-glucose; CDP-glucose; UDP-D-galacturonate; D-Mannose 1-phosphate; N-Acetyl-D-mannosamine; alpha-D-Glucose 6-phosphate; Pectin; Chitosan; UDP-L-arabinose; GDP-D-mannuronate; alpha-D-Galactose; Ferricytochrome b5; Ferrocytochrome b5; L-Fucose; UDP-N-acetylmuramate; N-Acetyl-D-galactosamine; UDP-N-acetyl-D-mannosamine; CDP-4-dehydro-6-deoxy-D-glucose; GDP-4-dehydro-6-deoxy-D-mannose; UDP-apiose; Chitobiose; CDP-abequose; UDP-L-rhamnose; GDP-L-galactose; 1,4-beta-D-Xylan; Arabinan; N-Acetylmuramate; GDP-6-deoxy-D-talose; L-Fucose 1-phosphate; GDP-6-deoxy-D-mannose; N-Glycoloyl-neuraminate; CDP-3,6-dideoxy-D-glucose; CDP-3,6-dideoxy-D-mannose; CMP-N-glycoloylneuraminate; UDP-alpha-D-galactofuranose; beta-L-Arabinose 1-phosphate; 1-Phospho-alpha-D-galacturonate; UDP-4-dehydro-6-deoxy-D-glucose; N-Acetyl-D-mannosamine 6-phosphate; CDP-4-dehydro-3,6-dideoxy-D-glucose; N-Acetyl-alpha-D-glucosamine 1-phosphate; UDP-N-acetyl-2-amino-2-deoxy-D-glucuronate; UDP-2-acetamido-4-dehydro-2,6-dideoxyglucose; UDP-2-acetamido-4-amino-2,4,6-trideoxy-alpha-D-glucose; UDP-N-acetyl-3-(1-carboxyvinyl)-D-glucosamine; D-Glucuronate 1-phosphate; D-Glucosaminide; alpha-D-Glucosamine 1-phosphate; UDP-N-acetyl-D-mannosaminouronate; N-Acetylneuraminate 9-phosphate; D-Galactosamine 6-phosphate; UDP-6-sulfoquinovose; UDP-N-acetyl-D-galactosaminuronic acid; GDP-L-gulose; UDP-L-Ara4N; UDP-L-Ara4FN; UDP-L-Ara4O; Undecaprenyl phosphate alpha-L-Ara4FN; Undecaprenyl phosphate alpha-L-Ara4N; alpha-D-Arabinopyranose 1-phosphate; N-Acetylmuramic acid 6-phosphate; GDP-D-arabinopyranose; CDP-4-dehydro-3,6-dideoxy-D-glucose epimer; CDP-ascarylose; UDP-4-keto-rhamnose; N-Acetyl-alpha-D-galactosamine 1-phosphate; UDP-L-arabinofuranose; UDP-2,3-diacetamido-2,3-dideoxy-alpha-D-glucuronate; UDP-2,3-diacetamido-2,3-dideoxy-alpha-D-mannuronate; 1,6-Anhydro-N-acetyl-beta-muramate; UDP-2-acetamido-2,6-dideoxy-beta-L-arabino-hexos-4-ulose; UDP-4-amino-4,6-dideoxy-N-acetyl-beta-L-altrosamine; UDP-2,4-bis(acetamido)-2,4,6-trideoxy-beta-L-altropyranose; 2,4-Bis(acetamido)-2,4,6-trideoxy-beta-L-altropyranose; Pseudaminic acid; CMP-pseudaminic acid; UDP-N,N'-diacetylbacillosamine; UDP-2-acetamido-3-amino-2,3-dideoxy-alpha-D-glucuronate; UDP-2-acetamido-2-deoxy-alpha-D-ribo-hex-3-uluronate; N,N'-Diacetyllegionaminate; CMP-N,N'-diacetyllegionaminate; 2,4-Diacetamido-2,4,6-trideoxy-D-mannopyranose; GDP-4-amino-4,6-dideoxy-alpha-D-mannose; GDP-4-acetamido-4,6-dideoxy-alpha-D-mannose; 3-Deoxy-D-glycero-D-galacto-non-2-ulopyranosonate; N-Acetylmuramic acid alpha-1-phosphate; 3-Deoxy-D-glycero-D-galacto-non-2-ulopyranosonate 9-phosphate; CMP-3-deoxy-D-glycero-D-galacto-non-2-ulopyranosonate; alpha-D-Galactosamine 1-phosphate

This pathway is Amino sugar and nucleotide sugar metabolism - Mycoplasma leachii PG50.
KEGG pathway mlc00520
Class: Metabolism > Carbohydrate metabolism

## Modules complete in this genome
* UDP-Glc biosynthesis, Glc => UDP-Glc (M00549)

## Related pathways
* Glycolysis / Gluconeogenesis; Pentose and glucuronate interconversions; Fructose and mannose metabolism; Galactose metabolism; Starch and sucrose metabolism
